Folate biosynthesis - Streptococcus mitis
KEGG pathway smb00790
Organism: Streptococcus mitis (Prokaryotes > Bacteria > Bacilli > Streptococcus)
Genes are placed on KEGG's reference pathway by orthology. The organism may not use every step.
Class: Metabolism > Metabolism of cofactors and vitamins

PreQ1 biosynthesis, GTP => 7-Aminomethyl-7-deazaguanine (module M00988, complete in this genome)
(1) GTP => Formamidopyrimidine nucleoside triphosphate. GTP + H2O <=> Formamidopyrimidine nucleoside triphosphate (R00428, EC 3.5.4.16). Catalysed by GTP cyclohydrolase IA: sulC (smi_0281).
(2) Formamidopyrimidine nucleoside triphosphate => 2,5-Diaminopyrimidine nucleoside triphosphate. Formamidopyrimidine nucleoside triphosphate + H2O <=> 2,5-Diaminopyrimidine nucleoside triphosphate + Formate (R05046, EC 3.5.4.16). Catalysed by GTP cyclohydrolase IA: sulC.
(3) 2,5-Diaminopyrimidine nucleoside triphosphate <=> 2,5-Diamino-6-(5'-triphosphoryl-3',4'-trihydroxy-2'-oxopentyl)-amino-4-oxopyrimidine (R05048, EC 3.5.4.16). Catalysed by GTP cyclohydrolase IA: sulC.
(4) 2,5-Diamino-6-(5'-triphosphoryl-3',4'-trihydroxy-2'-oxopentyl)-amino-4-oxopyrimidine => 7,8-Dihydroneopterin 3'-triphosphate. 7,8-Dihydroneopterin 3'-triphosphate + H2O <=> 2,5-Diamino-6-(5'-triphosphoryl-3',4'-trihydroxy-2'-oxopentyl)-amino-4-oxopyrimidine (R04639, EC 3.5.4.16). Catalysed by GTP cyclohydrolase IA: sulC.
(5) 7,8-Dihydroneopterin 3'-triphosphate => 6-Carboxy-5,6,7,8-tetrahydropterin. 7,8-Dihydroneopterin 3'-triphosphate + H2O <=> 6-Carboxy-5,6,7,8-tetrahydropterin + Acetaldehyde + Triphosphate (R09959, EC 4.1.2.50). Catalysed by 6-pyruvoyltetrahydropterin/6-carboxytetrahydropterin synthase: smi_0571.
(6) 6-Carboxy-5,6,7,8-tetrahydropterin => 7-Carboxy-7-carbaguanine. 6-Carboxy-5,6,7,8-tetrahydropterin <=> 7-Carboxy-7-carbaguanine + Ammonia (R10002, EC 4.3.99.3). Catalysed by 7-carboxy-7-deazaguanine synthase: smi_0570.
(7) 7-Carboxy-7-carbaguanine => 7-Cyano-7-carbaguanine. 2 ATP + Ammonia + 7-Carboxy-7-carbaguanine <=> 2 AMP + 2 Diphosphate + 7-Cyano-7-carbaguanine (R09978, EC 6.3.4.20). Catalysed by 7-cyano-7-deazaguanine synthase: queC (smi_0572).
(8) 7-Cyano-7-carbaguanine => 7-Aminomethyl-7-carbaguanine. 7-Aminomethyl-7-carbaguanine + 2 NADP+ <=> 7-Cyano-7-carbaguanine + 2 NADPH + 2 H+ (R07605, EC 1.7.1.13). Catalysed by 7-cyano-7-deazaguanine reductase: smi_0569.

Tetrahydrofolate biosynthesis, GTP => THF (module M00126, partly present)
(1) GTP => Formamidopyrimidine nucleoside triphosphate. Reaction R00428 (sulC), as in step 1 of module M00988.
(2) Formamidopyrimidine nucleoside triphosphate => 2,5-Diaminopyrimidine nucleoside triphosphate. Reaction R05046 (sulC), as in step 2 of module M00988.
(3) 2,5-Diaminopyrimidine nucleoside triphosphate => 2,5-Diamino-6-(5'-triphosphoryl-3',4'-trihydroxy-2'-oxopentyl)-amino-4-oxopyrimidine. Reaction R05048 (sulC), as in step 3 of module M00988.
(4) 2,5-Diamino-6-(5'-triphosphoryl-3',4'-trihydroxy-2'-oxopentyl)-amino-4-oxopyrimidine => 7,8-Dihydroneopterin 3'-triphosphate. Reaction R04639 (sulC), as in step 4 of module M00988.
(5) 7,8-Dihydroneopterin 3'-triphosphate => Dihydroneopterin phosphate. Reaction R04638. No gene is listed for this step.
(6) Dihydroneopterin phosphate => 7,8-Dihydroneopterin. Reaction R04621. No gene is listed for this step.
(7) 7,8-Dihydroneopterin => 6-(Hydroxymethyl)-7,8-dihydropterin. 7,8-Dihydroneopterin <=> Glycolaldehyde + 6-(Hydroxymethyl)-7,8-dihydropterin (R03504, EC 4.1.2.25). Catalysed by dihydroneopterin aldolase / 2-amino-4-hydroxy-6-hydroxymethyldihydropteridine diphosphokinase: sulD (smi_0282).
(8) 6-(Hydroxymethyl)-7,8-dihydropterin => 6-Hydroxymethyl-7,8-dihydropterin diphosphate. ATP + 6-(Hydroxymethyl)-7,8-dihydropterin <=> AMP + 6-Hydroxymethyl-7,8-dihydropterin diphosphate (R03503, EC 2.7.6.3). Catalysed by dihydroneopterin aldolase / 2-amino-4-hydroxy-6-hydroxymethyldihydropteridine diphosphokinase: sulD.
(9) From the product of step 7: 6-(Hydroxymethyl)-7,8-dihydropterin => Dihydropteroate. 6-(Hydroxymethyl)-7,8-dihydropterin + 4-Aminobenzoate <=> Dihydropteroate + H2O (R03066, EC 2.5.1.15). Catalysed by dihydropteroate synthase: folP (smi_0279).
(10) From the product of step 8: 6-Hydroxymethyl-7,8-dihydropterin diphosphate => Dihydropteroate. 6-Hydroxymethyl-7,8-dihydropterin diphosphate + 4-Aminobenzoate <=> Diphosphate + Dihydropteroate (R03067, EC 2.5.1.15). Catalysed by dihydropteroate synthase: folP.
(11) Dihydropteroate => Dihydrofolate. ATP + Dihydropteroate + L-Glutamate <=> ADP + Orthophosphate + Dihydrofolate (R02237, EC 6.3.2.12, 6.3.2.17). Catalysed by dihydrofolate synthase / folylpolyglutamate synthase: smi_1917, sulB (smi_0280).
(12) Dihydrofolate <=> Tetrahydrofolate. Tetrahydrofolate + NAD+ <=> Dihydrofolate + NADH + H+ (R00936, EC 1.5.1.3). Catalysed by dihydrofolate reductase: smi_1561. Alternatively: Tetrahydrofolate + NADP+ <=> Dihydrofolate + NADPH + H+ (R00939, EC 1.5.1.3). Catalysed by dihydrofolate reductase: smi_1561.

Further reactions
* 7,8-Dihydroneopterin 3'-triphosphate => 6-Pyruvoyltetrahydropterin. 7,8-Dihydroneopterin 3'-triphosphate <=> 6-Pyruvoyltetrahydropterin + Triphosphate (R04286, EC 4.2.3.12). Catalysed by 6-pyruvoyltetrahydropterin/6-carboxytetrahydropterin synthase: smi_0571.
* Dihydrofolate <=> Folate. Dihydrofolate + NAD+ <=> Folate + NADH + H+ (R02235, EC 1.5.1.3). Catalysed by dihydrofolate reductase: smi_1561.
* Folate => Tetrahydrofolate. Tetrahydrofolate + 2 NAD+ <=> Folate + 2 NADH + 2 H+ (R00937, EC 1.5.1.3). Catalysed by dihydrofolate reductase: smi_1561.
* Tetrahydrofolate <=> THF-L-glutamate. ATP + Tetrahydrofolate + L-Glutamate <=> ADP + Orthophosphate + THF-L-glutamate (R00942, EC 6.3.2.17). Catalysed by dihydrofolate synthase / folylpolyglutamate synthase: smi_1917, sulB.
* Folate => Tetrahydrofolate. Tetrahydrofolate + 2 NADP+ <=> Folate + 2 NADPH + 2 H+ (R00940, EC 1.5.1.3). Catalysed by dihydrofolate reductase: smi_1561.
* Dihydrofolate <=> Folate. Dihydrofolate + NADP+ <=> Folate + NADPH + H+ (R02236, EC 1.5.1.3). Catalysed by dihydrofolate reductase: smi_1561.
* 7,8-Dihydrobiopterin => Tetrahydrobiopterin. Tetrahydrobiopterin + NADP+ <=> 7,8-Dihydrobiopterin + NADPH + H+ (R11765, EC 1.5.1.3). Catalysed by dihydrofolate reductase: smi_1561.
* Chorismate => 4-Amino-4-deoxychorismate. Chorismate + L-Glutamine <=> 4-Amino-4-deoxychorismate + L-Glutamate (R01716, EC 2.6.1.85). Catalysed by para-aminobenzoate synthetase / 4-amino-4-deoxychorismate lyase: smi_1481.
* 4-Amino-4-deoxychorismate => 4-Aminobenzoate. 4-Amino-4-deoxychorismate <=> 4-Aminobenzoate + Pyruvate (R05553, EC 4.1.3.38). Catalysed by para-aminobenzoate synthetase / 4-amino-4-deoxychorismate lyase: smi_1481.
* THF-polyglutamate <=> THF-polyglutamate. ATP + THF-polyglutamate(n) + L-Glutamate <=> ADP + Orthophosphate + THF-polyglutamate(n+1) (R04241, EC 6.3.2.17). Catalysed by dihydrofolate synthase / folylpolyglutamate synthase: smi_1917, sulB.

Compounds on the reference map, across all species
GTP; Tetrahydrofolate; 5-Phospho-alpha-D-ribose 1-diphosphate; 4-Hydroxybenzoate; Chorismate; Glycolaldehyde; Dihydrobiopterin; Tetrahydrobiopterin; Dihydrofolate; Folate; 4-Aminobenzoate; Sepiapterin; Dihydropteroate; 5,6,7,8-Tetrahydromethanopterin; 6-(Hydroxymethyl)-7,8-dihydropterin; 2,5-Diamino-6-(5-phospho-D-ribosylamino)pyrimidin-4(3H)-one; Pyrimidodiazepine; 7,8-Dihydrobiopterin; THF-polyglutamate; 6-Pyruvoyltetrahydropterin; 6-Lactoyl-5,6,7,8-tetrahydropterin; 6-Hydroxymethyl-7,8-dihydropterin diphosphate; 7,8-Dihydroneopterin; 7,8-Dihydroneopterin 3'-triphosphate; Formamidopyrimidine nucleoside triphosphate; 2,5-Diaminopyrimidine nucleoside triphosphate; Molybdopterin; Dihydroneopterin phosphate; Neopterin; 7,8-Dihydromethanopterin; 2,5-Diamino-6-(5'-triphosphoryl-3',4'-trihydroxy-2'-oxopentyl)-amino-4-oxopyrimidine; Biopterin; THF-L-glutamate; 4-Amino-4-deoxychorismate; 4a-Hydroxytetrahydrobiopterin; 7-Cyano-7-carbaguanine; 7-Aminomethyl-7-carbaguanine; Molybdoenzyme molybdenum cofactor; Precursor Z; Tetrahydrosarcinapterin; Adenylated molybdopterin; Guanylyl molybdenum cofactor; 6-Carboxy-5,6,7,8-tetrahydropterin; 7-Carboxy-7-carbaguanine; L-threo-Tetrahydrobiopterin; 4-(beta-D-Ribofuranosyl)aniline 5'-phosphate; N-[(7,8-Dihydropterin-6-yl)methyl]-4-(beta-D-ribofuranosyl)aniline 5'-phosphate; 7,8-Dihydroneopterin 2'-phosphate; 7,8-Dihydroneopterin 2',3'-cyclic phosphate; 5,6,7,8-Tetrahydromonapterin; 7,8-Dihydromonapterin; 7,8-Dihydroxanthopterin; 7,8-Dihydromonapterin 3'-triphosphate; 4-(beta-D-Ribofuranosyl)phenol 5'-phosphate; (8S)-3',8-Cyclo-7,8-dihydroguanosine 5'-triphosphate; Cytidylyl molybdenum cofactor; Thio-molybdenum cofactor; 6-(1'-Hydroxy-2'-oxopropyl)-tetrahydropterin

Modules complete in this genome
* PreQ1 biosynthesis, GTP => 7-Aminomethyl-7-deazaguanine (M00988)

Related pathways
* Purine metabolism; Phenylalanine, tyrosine and tryptophan biosynthesis; One carbon pool by folate; Methane metabolism
